# Porphyrin metabolism - Delftia sp. Cs1-4
KEGG pathway del00860
Organism: Delftia sp. Cs1-4 (Prokaryotes > Bacteria > Betaproteobacteria > Delftia)
Derived from the reference map by orthology, which does not show that the pathway is active here.
Class: Metabolism > Metabolism of cofactors and vitamins

Heme biosynthesis, plants and bacteria, glutamate => heme (module M00121, complete in this genome):
1) L-Glutamate => L-Glutamyl-tRNA(Glu). tRNA(Glu) + L-Glutamate + ATP <=> L-Glutamyl-tRNA(Glu) + Diphosphate + AMP (R05578, EC 6.1.1.17). Catalysed by glutamyl-tRNA synthetase: DelCs14_2087.
2) L-Glutamyl-tRNA(Glu) => (S)-4-Amino-5-oxopentanoate. L-Glutamyl-tRNA(Glu) + NADPH + H+ <=> (S)-4-Amino-5-oxopentanoate + tRNA(Glu) + NADP+ (R04109, EC 1.2.1.70). Catalysed by glutamyl-tRNA reductase: DelCs14_1135.
3) (S)-4-Amino-5-oxopentanoate => 5-Aminolevulinate. 5-Aminolevulinate <=> (S)-4-Amino-5-oxopentanoate (R02272, EC 5.4.3.8). Catalysed by glutamate-1-semialdehyde 2,1-aminomutase: DelCs14_4965.
4) 5-Aminolevulinate => Porphobilinogen. 2 5-Aminolevulinate <=> Porphobilinogen + 2 H2O (R00036, EC 4.2.1.24). Catalysed by porphobilinogen synthase: DelCs14_0393.
5) Porphobilinogen => Hydroxymethylbilane. 4 Porphobilinogen + H2O <=> Hydroxymethylbilane + 4 Ammonia (R00084, EC 2.5.1.61). Catalysed by hydroxymethylbilane synthase: DelCs14_4456.
6) Hydroxymethylbilane => Uroporphyrinogen III. Hydroxymethylbilane <=> Uroporphyrinogen III + H2O (R03165, EC 4.2.1.75). Catalysed by uroporphyrinogen-III synthase: DelCs14_4457.
7) Uroporphyrinogen III => Coproporphyrinogen III. Uroporphyrinogen III <=> Coproporphyrinogen III + 4 CO2 (R03197, EC 4.1.1.37). Catalysed by uroporphyrinogen decarboxylase: DelCs14_0510.
8) Coproporphyrinogen III => Protoporphyrinogen IX. Coproporphyrinogen III + Oxygen <=> Protoporphyrinogen IX + 2 CO2 + 2 H2O (R03220, EC 1.3.3.3). Catalysed by coproporphyrinogen III oxidase: DelCs14_3296. Alternatively: Coproporphyrinogen III + 2 S-Adenosyl-L-methionine <=> Protoporphyrinogen IX + 2 CO2 + 2 L-Methionine + 2 5'-Deoxyadenosine (R06895, EC 1.3.98.3). Catalysed by oxygen-independent coproporphyrinogen III oxidase: DelCs14_3974.
9) Protoporphyrinogen IX => Protoporphyrin. Protoporphyrinogen IX + 3 Acceptor <=> Protoporphyrin + 3 Reduced acceptor (R12605, EC 1.3.99.-). Catalysed by protoporphyrinogen IX oxidase: DelCs14_0394.
10) Protoporphyrin => Heme. Protoporphyrin + Fe2+ <=> Heme + 2 H+ (R00310, EC 4.98.1.1). Catalysed by protoporphyrin/coproporphyrin ferrochelatase: DelCs14_4091.

Cobalamin biosynthesis, aerobic, uroporphyrinogen III => precorrin 2 => cobyrinate a,c-diamide (module M00925, complete in this genome):
1) Uroporphyrinogen III => Precorrin 2. 2 S-Adenosyl-L-methionine + Uroporphyrinogen III <=> 2 S-Adenosyl-L-homocysteine + Precorrin 2 (R03194, EC 2.1.1.107). Catalysed by uroporphyrin-III C-methyltransferase: DelCs14_4289; uroporphyrin-III C-methyltransferase: DelCs14_4458.
2) Precorrin 2 => Precorrin 3A. S-Adenosyl-L-methionine + Precorrin 2 <=> S-Adenosyl-L-homocysteine + Precorrin 3A + H+ (R03948, EC 2.1.1.130). Catalysed by precorrin-2/cobalt-factor-2 C20-methyltransferase: DelCs14_0750.
3) Precorrin 3A => Precorrin 3B. Precorrin 3A + Oxygen + NADH + H+ <=> Precorrin 3B + NAD+ + H2O (R05217, EC 1.14.13.83). Catalysed by precorrin-3B synthase: DelCs14_0748.
4) Precorrin 3B => Precorrin 4. S-Adenosyl-L-methionine + Precorrin 3B <=> S-Adenosyl-L-homocysteine + Precorrin 4 (R05180, EC 2.1.1.131). Catalysed by precorrin-3B C17-methyltransferase / cobalt-factor III methyltransferase: DelCs14_0751.
5) Precorrin 4 => Precorrin 5. S-Adenosyl-L-methionine + Precorrin 4 <=> S-Adenosyl-L-homocysteine + Precorrin 5 (R05181, EC 2.1.1.133). Catalysed by precorrin-4/cobalt-precorrin-4 C11-methyltransferase: DelCs14_0755.
6) Precorrin 5 => Precorrin 6X. Precorrin 6X + Acetate + S-Adenosyl-L-homocysteine <=> Precorrin 5 + S-Adenosyl-L-methionine + H2O (R05219, EC 2.1.1.152). Catalysed by precorrin-6A synthase: DelCs14_0756.
7) Precorrin 6X => Precorrin 6Y. Precorrin 6Y + NADP+ <=> Precorrin 6X + NADPH + H+ (R05150, EC 1.3.1.54). Catalysed by precorrin-6A/cobalt-precorrin-6A reductase: DelCs14_0752.
8) Precorrin 6Y => Precorrin 8X. 2 S-Adenosyl-L-methionine + Precorrin 6Y <=> 2 S-Adenosyl-L-homocysteine + Precorrin 8X + CO2 (R05149, EC 2.1.1.132). Catalysed by precorrin-6B C5,15-methyltransferase / cobalt-precorrin-6B C5,C15-methyltransferase: DelCs14_0753.
9) Precorrin 8X <=> Hydrogenobyrinate (R05177, EC 5.4.99.61). Catalysed by precorrin-8X/cobalt-precorrin-8 methylmutase: DelCs14_0749.
10) Hydrogenobyrinate => Hydrogenobyrinate a,c diamide. Hydrogenobyrinate + 2 L-Glutamine + 2 ATP + 2 H2O <=> Hydrogenobyrinate a,c diamide + 2 Orthophosphate + 2 L-Glutamate + 2 ADP (R05224, EC 6.3.5.9). Catalysed by cobyrinic acid a,c-diamide synthase: DelCs14_3967.
11) Hydrogenobyrinate a,c diamide => Cob(II)yrinate a,c diamide. Hydrogenobyrinate a,c diamide + Cobalt ion + ATP + H2O <=> Cob(II)yrinate a,c diamide + Orthophosphate + ADP + H+ (R05227, EC 6.6.1.2). Catalysed by cobaltochelatase CobN: DelCs14_0854; cobaltochelatase CobS: DelCs14_4707; cobaltochelatase CobT: DelCs14_4706.

Cobalamin biosynthesis, cobyrinate a,c-diamide => cobalamin (module M00122, complete in this genome):
1) Cob(II)yrinate a,c diamide => Adenosyl cobyrinate a,c diamide. 2 ATP + 2 Cob(II)yrinate a,c diamide + [Reduced NADPH---hemoprotein reductase] <=> 2 Triphosphate + 2 Adenosyl cobyrinate a,c diamide + [Oxidized NADPH---hemoprotein reductase] (R12184, EC 2.5.1.17). Catalysed by cob(I)alamin adenosyltransferase: DelCs14_0068; cob(I)alamin adenosyltransferase: DelCs14_3957.
2) Adenosyl cobyrinate a,c diamide => Adenosyl cobyrinate hexaamide. Adenosyl cobyrinate a,c diamide + 4 L-Glutamine + 4 ATP + 4 H2O <=> Adenosyl cobyrinate hexaamide + 4 L-Glutamate + 4 Orthophosphate + 4 ADP (R05225, EC 6.3.5.10). Catalysed by adenosylcobyric acid synthase: DelCs14_3953.
3) Adenosyl cobyrinate hexaamide => Adenosyl cobinamide. ATP + Adenosyl cobyrinate hexaamide + (R)-1-Aminopropan-2-ol <=> ADP + Orthophosphate + Adenosyl cobinamide (R07302, EC 6.3.1.10). Catalysed by adenosylcobinamide-phosphate synthase: DelCs14_1271, DelCs14_3955.
4) Adenosyl cobinamide => Adenosyl cobinamide phosphate. Adenosyl cobinamide + ATP <=> Adenosyl cobinamide phosphate + ADP (R05221, EC 2.7.1.156). Catalysed by adenosylcobinamide kinase / adenosylcobinamide-phosphate guanylyltransferase: DelCs14_3966. Alternatively: Adenosyl cobinamide + GTP <=> Adenosyl cobinamide phosphate + GDP (R06558, EC 2.7.1.156). Catalysed by adenosylcobinamide kinase / adenosylcobinamide-phosphate guanylyltransferase: DelCs14_3966.
- Alternative to steps 3-4: Adenosyl cobyrinate hexaamide => Adenosyl cobinamide phosphate. Adenosyl cobyrinate hexaamide + D-1-Aminopropan-2-ol O-phosphate + ATP <=> Adenosyl cobinamide phosphate + ADP + Orthophosphate (R06529, EC 6.3.1.10). Catalysed by adenosylcobinamide-phosphate synthase: DelCs14_1271, DelCs14_3955.
5) Adenosyl cobinamide phosphate => Adenosine-GDP-cobinamide. Adenosyl cobinamide phosphate + GTP <=> Adenosine-GDP-cobinamide + Diphosphate (R05222, EC 2.7.7.62). Catalysed by adenosylcobinamide kinase / adenosylcobinamide-phosphate guanylyltransferase: DelCs14_3966.
6) New starting compound: Dimethylbenzimidazole => N1-(5-Phospho-alpha-D-ribosyl)-5,6-dimethylbenzimidazole. Nicotinate D-ribonucleotide + Dimethylbenzimidazole <=> Nicotinate + N1-(5-Phospho-alpha-D-ribosyl)-5,6-dimethylbenzimidazole + H+ (R04148, EC 2.4.2.21). Catalysed by nicotinate-nucleotide--dimethylbenzimidazole phosphoribosyltransferase: DelCs14_3941.
7) N1-(5-Phospho-alpha-D-ribosyl)-5,6-dimethylbenzimidazole => alpha-Ribazole. N1-(5-Phospho-alpha-D-ribosyl)-5,6-dimethylbenzimidazole + H2O <=> alpha-Ribazole + Orthophosphate (R04594, EC 3.1.3.73). Catalysed by alpha-ribazole phosphatase: DelCs14_0914.
8) Adenosine-GDP-cobinamide + alpha-Ribazole => Cobamide coenzyme. Cobamide coenzyme + GMP <=> Adenosine-GDP-cobinamide + alpha-Ribazole (R05223, EC 2.7.8.26). Catalysed by adenosylcobinamide-GDP ribazoletransferase: DelCs14_0915.

Cobalamin biosynthesis, anaerobic, uroporphyrinogen III => sirohydrochlorin => cobyrinate a,c-diamide (module M00924, partly present):
1) Uroporphyrinogen III => Precorrin 2. Reaction R03194 (DelCs14_4289, DelCs14_4458), as in step 1 of module M00925.
2) Precorrin 2 => Sirohydrochlorin. Reaction R03947. No gene is listed for this step.
3) Sirohydrochlorin => Cobalt-sirohydrochlorin. Sirohydrochlorin + Cobalt ion <=> Cobalt-sirohydrochlorin + 2 H+ (R05807, EC 4.99.1.3). Catalysed by sirohydrochlorin cobaltochelatase: DelCs14_3279.
4) Cobalt-sirohydrochlorin => Cobalt-factor III. Cobalt-sirohydrochlorin + S-Adenosyl-L-methionine <=> Cobalt-factor III + S-Adenosyl-L-homocysteine (R05808, EC 2.1.1.151). Catalysed by precorrin-2/cobalt-factor-2 C20-methyltransferase: DelCs14_0750.
5) Cobalt-factor III => Cobalt-precorrin 4. S-Adenosyl-L-methionine + Cobalt-factor III + Reduced acceptor <=> S-Adenosyl-L-homocysteine + Cobalt-precorrin 4 + Acceptor (R11580, EC 2.1.1.272). Catalysed by precorrin-3B C17-methyltransferase / cobalt-factor III methyltransferase: DelCs14_0751.
6) Cobalt-precorrin 4 => Cobalt-precorrin 5A. Cobalt-precorrin 4 + S-Adenosyl-L-methionine <=> Cobalt-precorrin 5A + S-Adenosyl-L-homocysteine (R05810, EC 2.1.1.271). Catalysed by precorrin-4/cobalt-precorrin-4 C11-methyltransferase: DelCs14_0755.
7) Cobalt-precorrin 5A => Cobalt-precorrin 5B. Cobalt-precorrin 5A + H2O <=> Cobalt-precorrin 5B + Acetaldehyde (R07772, EC 3.7.1.12). Catalysed by cobalt-precorrin 5A hydrolase: DelCs14_0754.
8) Cobalt-precorrin 5B => Cobalt-precorrin 6. Reaction R07773. No gene is listed for this step.
9) Cobalt-precorrin 6 => Cobalt-dihydro-precorrin 6. Cobalt-precorrin 6 + NADH + H+ <=> Cobalt-dihydro-precorrin 6 + NAD+ (R05812, EC 1.3.1.106). Catalysed by precorrin-6A/cobalt-precorrin-6A reductase: DelCs14_0752.
10) Cobalt-dihydro-precorrin 6 => Cobalt-precorrin 7. Cobalt-dihydro-precorrin 6 + S-Adenosyl-L-methionine <=> Cobalt-precorrin 7 + S-Adenosyl-L-homocysteine + CO2 (R07774, EC 2.1.1.196). Catalysed by precorrin-6B C5,15-methyltransferase / cobalt-precorrin-6B C5,C15-methyltransferase: DelCs14_0753.
11) Cobalt-precorrin 7 => Cobalt-precorrin 8. Cobalt-precorrin 7 + S-Adenosyl-L-methionine <=> Cobalt-precorrin 8 + S-Adenosyl-L-homocysteine (R07775, EC 2.1.1.289). Catalysed by precorrin-6B C5,15-methyltransferase / cobalt-precorrin-6B C5,C15-methyltransferase: DelCs14_0753.
12) Cobalt-precorrin 8 <=> Cobyrinate (R05814, EC 5.4.99.60). Catalysed by precorrin-8X/cobalt-precorrin-8 methylmutase: DelCs14_0749.
13) Cobyrinate => Cob(II)yrinate a,c diamide. Cobyrinate + 2 L-Glutamine + 2 ATP + 2 H2O <=> Cob(II)yrinate a,c diamide + 2 L-Glutamate + 2 ADP + 2 Orthophosphate (R05815, EC 6.3.5.11). Catalysed by cobyrinic acid a,c-diamide synthase: DelCs14_3967.

Further reactions:
- Coproporphyrin III => Fe-coproporphyrin III. Fe-coproporphyrin III + 2 H+ <=> Coproporphyrin III + Fe2+ (R11329, EC 4.99.1.9). Catalysed by protoporphyrin/coproporphyrin ferrochelatase: DelCs14_4091.
- Cob(I)yrinate a,c diamide => Adenosyl cobyrinate a,c diamide. Cob(I)yrinate a,c diamide + ATP <=> Adenosyl cobyrinate a,c diamide + Triphosphate (R05220, EC 2.5.1.17). Catalysed by cob(I)alamin adenosyltransferase: DelCs14_0068; cob(I)alamin adenosyltransferase: DelCs14_3957.
- Uroporphyrinogen I => Coproporphyrinogen I. Uroporphyrinogen I <=> Coproporphyrinogen I + 4 CO2 (R04972, EC 4.1.1.37). Catalysed by uroporphyrinogen decarboxylase: DelCs14_0510.
- Protoporphyrin => Magnesium protoporphyrin. ATP + Protoporphyrin + Magnesium cation + H2O <=> ADP + Orthophosphate + Magnesium protoporphyrin + 2 H+ (R03877, EC 6.6.1.1). Catalysed by magnesium chelatase subunit I: DelCs14_0855.
- Fe2+ => Fe3+. Oxygen + 4 Fe2+ + 4 H+ <=> 4 Fe3+ + 2 H2O (R00078, EC 1.16.3.1). Catalysed by bacterioferritin: DelCs14_1539, DelCs14_4000, DelCs14_5639.
- Heme => Heme O. Heme + H2O + trans,trans-Farnesyl diphosphate <=> Heme O + Diphosphate (R07411, EC 2.5.1.141). Catalysed by heme o synthase: DelCs14_2737.
- Heme O => Heme A. Heme O + H2O + 2 Acceptor <=> Heme A + 2 Reduced acceptor (R07412, EC 1.17.99.9). Catalysed by heme a synthase: DelCs14_2736.
- Heme => Biliverdin-IX-delta + Fe2+. Heme + 3 Reduced acceptor + 3 Oxygen <=> Biliverdin-IX-delta + CO + Fe2+ + 3 Acceptor + 3 H2O (R11816, EC 1.14.99.58). Catalysed by heme oxygenase (biliverdin-IX-beta and delta-forming): DelCs14_2269.
- Heme => Biliverdin-IX-beta + Fe2+. Heme + 3 Reduced acceptor + 3 Oxygen <=> Biliverdin-IX-beta + CO + Fe2+ + 3 Acceptor + 3 H2O (R11817, EC 1.14.99.58). Catalysed by heme oxygenase (biliverdin-IX-beta and delta-forming): DelCs14_2269.
- Cob(I)alamin => Cobamide coenzyme. ATP + Cob(I)alamin <=> Triphosphate + Cobamide coenzyme (R01492, EC 2.5.1.17). Catalysed by cob(I)alamin adenosyltransferase: DelCs14_0068; cob(I)alamin adenosyltransferase: DelCs14_3957.
- Cobinamide => Adenosyl cobinamide. ATP + Cobinamide <=> Triphosphate + Adenosyl cobinamide (R07268, EC 2.5.1.17). Catalysed by cob(I)alamin adenosyltransferase: DelCs14_0068; cob(I)alamin adenosyltransferase: DelCs14_3957.

Modules complete in this genome:
- Heme biosynthesis, plants and bacteria, glutamate => heme (M00121)
- Cobalamin biosynthesis, cobyrinate a,c-diamide => cobalamin (M00122)
- Cobalamin biosynthesis, aerobic, uroporphyrinogen III => precorrin 2 => cobyrinate a,c-diamide (M00925)
